Pathway: Exopolysaccharide biosynthesis - Paraburkholderia atlantica CCGE1002
KEGG pathway bge00543
Organism: Paraburkholderia atlantica CCGE1002 (Prokaryotes > Bacteria > Betaproteobacteria > Paraburkholderia)
The steps and any description are KEGG's general ones. This genome's genes are matched to them by orthology.
Class: Metabolism > Glycan biosynthesis and metabolism

## Genes
* BC1002_4592: Serine O-acetyltransferase [K00640; EC 2.3.1.30]
* BC1002_1828: serine O-acetyltransferase [K00640; EC 2.3.1.30]
